Glycerophospholipid metabolism in Magnetospirillum gryphiswaldense MSR-1

Class: Membrane lipid metabolism. Proteins placed by automatic annotation (unreviewed entries).

Member: glycerol-3-phosphate dehydrogenase [NAD(P)(+)] (EC 1.1.1.94); glycerol-3-phosphate dehydrogenase (NAD(+)) (EC 1.1.1.8). Genes: gpsA (MGMSRv2__3923, V6F8P4)
  sn-glycerol 3-phosphate + NAD(+) = dihydroxyacetone phosphate + NADH + H(+) [RHEA:11092]
  sn-glycerol 3-phosphate + NADP(+) = dihydroxyacetone phosphate + NADPH + H(+) [RHEA:11096]
